N-acetylneuraminate degradation in Clarias magur

Class: Amino-sugar metabolism. Proteins placed by automatic annotation (unreviewed entries).

Sub-pathway: D-fructose 6-phosphate from N-acetylneuraminate
Step 4 of 5: N-acetylglucosamine-6-phosphate deacetylase (EC 3.5.1.25). Genes: amdhd2 (DAT39_020226, A0A8J4WT95)
  N-acetyl-D-glucosamine 6-phosphate + H2O = D-glucosamine 6-phosphate + acetate [RHEA:22936]

Not placed at a step:
Member: N-acylglucosamine 2-epimerase (EC 5.1.3.8). Genes: DAT39_003018 (A0A8J4UI91)
  an N-acyl-D-glucosamine = an N-acyl-D-mannosamine [RHEA:19033]
